Pathway: Chloroalkane and chloroalkene degradation - Spirosoma montaniterrae
KEGG pathway smon00625
Organism: Spirosoma montaniterrae (Prokaryotes > Bacteria > Bacteroidota > Spirosoma)
Genes are placed on KEGG's reference pathway by orthology. The organism may not use every step.
Class: Metabolism > Xenobiotics biodegradation and metabolism

Reactions:
* Formaldehyde => Formate. Formaldehyde + NAD+ + H2O <=> Formate + NADH + H+ (R00604, EC 1.2.1.46). Catalysed by glutathione-independent formaldehyde dehydrogenase: AWR27_07890.
* 1,2-Dichloroethane => 2-Chloroethanol. 1,2-Dichloroethane + H2O <=> 2-Chloroethanol + Hydrochloric acid (R05284, EC 3.8.1.5). Catalysed by haloalkane dehalogenase: AWR27_15020.
* Chloroacetaldehyde => Chloroacetic acid. Chloroacetaldehyde + NAD+ + H2O <=> Chloroacetic acid + NADH + H+ (R05286, EC 1.2.1.3). Catalysed by aldehyde dehydrogenase (NAD+): AWR27_02860.
* trans-1,3-Dichloropropene => trans-3-Chloro-2-propene-1-ol. trans-1,3-Dichloropropene + H2O <=> trans-3-Chloro-2-propene-1-ol + Hydrochloric acid (R05367, EC 3.8.1.5). Catalysed by haloalkane dehalogenase: AWR27_15020.
* trans-3-Chloroallyl aldehyde => trans-3-Chloroacrylic acid. trans-3-Chloroallyl aldehyde + H2O <=> trans-3-Chloroacrylic acid + 2 H+ (R05237, EC 1.2.1.3). Catalysed by aldehyde dehydrogenase (NAD+): AWR27_02860.
* cis-1,3-Dichloropropene => cis-3-Chloro-2-propene-1-ol. cis-1,3-Dichloropropene + H2O <=> cis-3-Chloro-2-propene-1-ol + Hydrochloric acid (R05368, EC 3.8.1.5). Catalysed by haloalkane dehalogenase: AWR27_15020.
* cis-3-Chloroallyl aldehyde => cis-3-Chloroacrylic acid. cis-3-Chloroallyl aldehyde + H2O <=> cis-3-Chloroacrylic acid + 2 H+ (R05238, EC 1.2.1.3). Catalysed by aldehyde dehydrogenase (NAD+): AWR27_02860.

Compounds on the reference map, across all species:
CO2; Acetyl-CoA; Glyoxylate; Formate; Formaldehyde; Acetaldehyde; Glycolate; Oxalate; 3-Oxopropanoate; CO; Ethylene glycol; Acetylene; Dichloromethane; Ethylene; Ethylene oxide; trans-1,3-Dichloropropene; cis-1,3-Dichloropropene; trans-3-Chloro-2-propene-1-ol; cis-3-Chloro-2-propene-1-ol; trans-3-Chloroallyl aldehyde; trans-3-Chloroacrylic acid; cis-3-Chloroacrylic acid; 1,2-Dichloroethane; 2-Chloroethanol; Chloroacetaldehyde; Chloroacetic acid; Tetrachloroethene; Trichloroethene; trans-1,2-Dichloroethene; cis-1,2-Dichloroethene; Vinyl chloride; Trichloroethanol; TCE epoxide; Dichloroacetate; Trichloroacetate; Chloral; cis-3-Chloroallyl aldehyde; 1,1,1-Trichloroethane; 1,1-Dichloroethane; Chloroethane; Chloroethylene oxide; 2-Hydroxyethyl-CoM; 2-Chloro-2-hydroxyethyl-CoM

Related pathways:
* Pyruvate metabolism; Glyoxylate and dicarboxylate metabolism; Methane metabolism
